Target: TOR4A
Organism: Homo sapiens
Evidence: text mining, prediction, high-throughput screens or automatic expansion of pathway diagrams; not curated as such by hand
Identifier: Q9NXH8
Protein name: Torsin-4A

Text-mined or predicted regulation:
- Transcription factors without a cited paper, each regulates transcription of TOR4A: CEBPA [ARACNe-GTEx, PAZAR, DoRothEA confidence D]; CTCF, EGR1, FOS, HNF4A, MITF, STAT1, TFAP2C [PAZAR, DoRothEA confidence D]; EBF1, ZBTB7A [ENCODE-proximal]; MBD2, MEF2B, ZHX1 [ReMap, DoRothEA confidence D]; SREBF2 [JASPAR, ReMap, DoRothEA confidence C]

Intercellular roles and location: ecm, intracellular, transmembrane